Membrane Metabolism in Caldisericum exile AZM16c01
Subsystem of EMBL GEMs Caldisericum exile AZM16c01, a genome-scale metabolic model of Caldisericum exile AZM16c01. It holds 9 reactions.
The model file names no subsystems; reactions are grouped by the subsystem or pathway that their identifiers have in BiGG, VMH, KEGG or MetaCyc, so a group may be only a fragment of its pathway.

reaction | equation | compartment | EC | gene rule | PMID
FASm220 | 3 H+ + (S)-Methylmalonyl-CoA + 2 NADPH + Arachidic acid → CO2 + CoA + H2O + 2 NADP+ + Methyl behenic acid | cytosol | - | - | -
FASm240 | 3 H+ + (S)-Methylmalonyl-CoA + 2 NADPH + Methyl behenic acid → CO2 + CoA + H2O + 2 NADP+ + Dimethyl lignoceric acid | cytosol | - | - | -
FASm260 | 3 H+ + (S)-Methylmalonyl-CoA + 2 NADPH + Dimethyl lignoceric acid → CO2 + CoA + H2O + 2 NADP+ + Tri-methyl hexacosanoate | cytosol | - | - | -
FASm280 | 3 H+ + (S)-Methylmalonyl-CoA + 2 NADPH + Tri-methyl hexacosanoate → CO2 + CoA + H2O + 2 NADP+ + Tetra-methyl octacosanoate | cytosol | - | - | -
PDIMAS | 2 H+ + 2 Tetra-methyl octacosanoate + Phthiocerol A → 2 H2O + Phthiocerol dimycocerosate A (Mtb) | cytosol | - | - | -
PREPTHS | 14 H+ + 2 Malonyl-CoA + 2 (S)-Methylmalonyl-CoA + 10 NADPH + Eicosanoyl-ACP (n-C20:0) → 2 CO2 + 4 CoA + 5 H2O + 10 NADP+ + Phthiocerol precursor bound ACP | cytosol | - | - | -
PREPHACPH | H2O + Phthiocerol precursor bound ACP → Acyl carrier protein + H+ + Phthiocerol precursor | cytosol | - | - | -
PHTHDLS | H+ + Phthiocerol precursor → CO2 + Phthiodolone | cytosol | - | - | -
PHTHS | S-Adenosyl-L-methionine + NADPH + Phthiodolone → S-Adenosyl-L-homocysteine + NADP+ + Phthiocerol A | cytosol | - | - | -